Osmoregulated periplasmic glucan (OPG) biosynthesis in Aliiruegeria lutimaris

Class: Glycan metabolism. Proteins placed by automatic annotation (unreviewed entries).

Other members. Genes: SAMN04488026_105730 (A0A1G9FHU2)
